Galactose metabolism in Halopseudomonas salegens

Class: Carbohydrate metabolism. Proteins placed by automatic annotation (unreviewed entries).

Member: UDP-glucose 4-epimerase (EC 5.1.3.2). Genes: SAMN05216210_1436 (A0A1H2FBK4)
  UDP-alpha-D-glucose = UDP-alpha-D-galactose [RHEA:22168]
